Organism: Anaerocolumna aminovalerica. Proteins placed by automatic annotation (unreviewed entries).

Sub-pathway: protein N(6)-(lipoyl)lysine from lipoate
Step 1 of 2: lipoate--protein ligase (EC 6.3.1.20). Genes: SAMN04489757_11776 (A0A1I5G569)
  L-lysyl-[lipoyl-carrier protein] + (R)-lipoate + ATP = N(6)-[(R)-lipoyl]-L-lysyl-[lipoyl-carrier protein] + AMP + diphosphate + H(+) [RHEA:49288]

Pathway: protein lipoylation via exogenous pathway (protein modification) in Anaerocolumna aminovalerica.
